Organism: Triticum aestivum
Source: MapMan bin assignment (PLAZA 5.0)

E3 ubiquitin protein ligase (37):
LOC123045800, LOC123052788, LOC123053682, LOC123065265, LOC123069631, LOC123085227, LOC123085644, LOC123092842, LOC123097703, LOC123098128, LOC123100039, LOC123102036, LOC123105659, LOC123107694, LOC123110150, LOC123112664, LOC123113977, LOC123119177, LOC123123477, LOC123127951, LOC123129112, LOC123134908, LOC123137679, LOC123138744, LOC123145048,
LOC123145810, LOC123145995, LOC123148430, LOC123150681, LOC123155809, LOC123164325, LOC123177691, LOC123180505, LOC123181731, LOC123191219, TraesCS1D03G0766900, TraesCS6A03G0165700

E2 ubiquitin-conjugating protein (3):
- LOC123061082 (ubiquitin-conjugating enzyme E2 20)
- LOC123069670 (ubiquitin-conjugating enzyme E2 20)
- LOC123078155 (ubiquitin-conjugating enzyme E2 20)

Activator protein (5):
- LOC123080994 (protein FIZZY-RELATED 3)
- LOC123093764 (protein FIZZY-RELATED 2)
- LOC123063682 (protein FIZZY-RELATED 3)
- LOC123072828 (protein FIZZY-RELATED 3)
- LOC123099000 (protein FIZZY-RELATED 2)

Activator protein (13):
LOC123104221 LOC123054432 LOC123190301 LOC123131990 LOC123137883 LOC123046569 LOC123121982 LOC123103539 LOC123145186 LOC123111754 LOC123128097 LOC123112471 LOC123121318

Regulatory protein (6):
LOC123045739, LOC123127550, LOC123053607, LOC123189506, LOC123144667, LOC123137162

MapMan bin: Cell cycle organisation > mitosis and meiosis > metaphase to anaphase transition > Anaphase-Promoting Complex/Cyclosome (APC/C)-dependent ubiquitination
Identifier: 13.3.3.1
Parent bin: Cell cycle organisation > mitosis and meiosis > metaphase to anaphase transition
Child terms with annotated genes: Cell cycle organisation > mitosis and meiosis > metaphase to anaphase transition > Anaphase-Promoting Complex/Cyclosome (APC/C)-dependent ubiquitination > APC/C E3 ubiquitin protein ligase complex (37); Cell cycle organisation > mitosis and meiosis > metaphase to anaphase transition > Anaphase-Promoting Complex/Cyclosome (APC/C)-dependent ubiquitination > E2 ubiquitin-conjugating protein (3); Cell cycle organisation > mitosis and meiosis > metaphase to anaphase transition > Anaphase-Promoting Complex/Cyclosome (APC/C)-dependent ubiquitination > activator protein (FZR) (5); Cell cycle organisation > mitosis and meiosis > metaphase to anaphase transition > Anaphase-Promoting Complex/Cyclosome (APC/C)-dependent ubiquitination > activator protein (CDC20) (13); Cell cycle organisation > mitosis and meiosis > metaphase to anaphase transition > Anaphase-Promoting Complex/Cyclosome (APC/C)-dependent ubiquitination > regulatory protein (OSD1/UVI4) (6)
